Glycerophospholipid metabolism in Limimaricola cinnabarinus LL-001

Class: Membrane lipid metabolism. Proteins placed by automatic annotation (unreviewed entries).

Member: glycerol-3-phosphate dehydrogenase [NAD(P)(+)] (EC 1.1.1.94); glycerol-3-phosphate dehydrogenase (NAD(+)) (EC 1.1.1.8). Genes: gpsA (MBELCI_0751, U3AAI0)
  sn-glycerol 3-phosphate + NAD(+) = dihydroxyacetone phosphate + NADH + H(+) [RHEA:11092]
  sn-glycerol 3-phosphate + NADP(+) = dihydroxyacetone phosphate + NADPH + H(+) [RHEA:11096]
